Organism: Tripterygium wilfordii
Source: MapMan bin assignment (PLAZA 5.0)

Genes assigned to this bin (1):
- TWI32G0742

MapMan bin: RNA processing > pre-mRNA splicing > U2-type-intron-specific major spliceosome > U4/U6 U5 small nuclear ribonucleoprotein particle (snRNP) > protein factor (snRNP27)
Identifier: 16.2.1.5.1
Parent bin: RNA processing > pre-mRNA splicing > U2-type-intron-specific major spliceosome > U4/U6 U5 small nuclear ribonucleoprotein particle (snRNP)
